AGORA2 Odoribacter splanchnicus ERR2230125: genome-scale metabolic model of Odoribacter splanchnicus ERR2230125 (version 2.01)
AGORA2 reconstructs the metabolism of human-associated microbes: drafts from KBase/ModelSEED refined with the DEMETER pipeline (Heinken et al. 2023, PMID 36658342).

The model has 1107 reactions, 1041 metabolites and 570 genes. Metabolites by compartment: cytoplasm 857, extracellular 92, periplasm 92.
Reactions are grouped by the subsystem they have in other AGORA2 strains.

Subsystems (reactions, genes):
- Transport, periplasmatic: 192, 0
- Fatty acid synthesis: 103, 16
- Exchange/demand reaction: 100, 101
- Glycerophospholipid metabolism: 94, 15
- Nucleotide interconversion: 50, 27
- Cell wall biosynthesis: 30, 18
- Lipopolysaccharide biosynthesis: 30, 16
- Valine, leucine, and isoleucine metabolism: 24, 16
- Folate metabolism: 23, 20
- Pyrimidine synthesis: 23, 15
- Glycolysis/gluconeogenesis: 22, 26
- Vitamin B12 metabolism: 21, 11
- Ubiquinone and other terpenoid-quinone biosynthesis: 19, 5
- Peptide metabolism: 18, 5
- Citric acid cycle: 16, 12
- Pentose phosphate pathway: 16, 17
- Arginine and proline metabolism: 15, 21
- NAD metabolism: 15, 13
- Starch and sucrose metabolism: 15, 9
- Butanoate metabolism: 14, 10
- Glycine, serine, alanine, and threonine metabolism: 13, 18
- Histidine metabolism: 13, 12
- Pyruvate metabolism: 12, 12
- Aminosugar metabolism: 12, 20
- Vitamin B2 metabolism: 12, 12
- Terpenoid backbone biosynthesis: 12, 7
- CoA synthesis: 11, 10
- Purine synthesis: 11, 10
- Tryptophan metabolism: 10, 8
- Methionine and cysteine metabolism: 10, 9
- Phenylalanine metabolism: 10, 11
- Lysine metabolism: 9, 8
- Purine catabolism: 9, 8
- Glutamate metabolism: 9, 12
- Alanine and aspartate metabolism: 9, 11
- Respiration: 9, 1
- Vitamin B6 metabolism: 8, 8
- Pyrimidine catabolism: 8, 5
- Fructose and mannose metabolism: 8, 10
- Propanoate metabolism: 6, 13
- Thiamine metabolism: 6, 6
- Biotin metabolism: 5, 5
- Galactose metabolism: 5, 10
- Pentose and glucuronate interconversions: 4, 4
- Urea cycle: 4, 3
- Cholesterol metabolism: 4, 2
- Nucleotide salvage pathway: 3, 2
- Inositol phosphate metabolism: 3, 1
- Sulfur metabolism: 3, 4
- Tyrosine metabolism: 3, 7
- ROS detoxification: 3, 7
- Fatty acid oxidation: 2, 5
- Glutathione metabolism: 2, 5
- Plant polysaccharide degradation: 2, 1
- Nucleotide sugar metabolism: 2, 6
- Unassigned: 2, 3
- Others: 2, 3
- Aminobenzoate degradation: 1, 3
- Beta-alanine metabolism: 1, 1
- Benzoate degradation: 1, 1
- Methane metabolism: 1, 2
- Heme synthesis: 1, 1
- tRNA Charging: 1, 1
- Tetrahydrobiopterin metabolism: 1, 1
- Miscellaneous: 1, 0
- Glyoxylate and dicarboxylate metabolism: 1, 3
- Oxidative phosphorylation: 1, 1
- Reactions with no subsystem: 1, 0